# RNA processing > pre-mRNA splicing > U2-type-intron-specific major spliceosome > U4/U6 small nuclear ribonucleoprotein particle (snRNP) > protein factor (PRPF3)

Organism: Eragrostis curvula
Source: MapMan bin assignment (PLAZA 5.0)

Genes assigned to this bin (1):
- EJB05_44528

Identifier: 16.2.1.3.1
Parent bin: RNA processing > pre-mRNA splicing > U2-type-intron-specific major spliceosome > U4/U6 small nuclear ribonucleoprotein particle (snRNP)
